One subsystem of EMBL GEMs Lutibacter oricola DSM 24956, a genome-scale metabolic model of Lutibacter oricola DSM 24956: 6 reactions and 9 genes.
The model file names no subsystems; reactions are grouped by the subsystem or pathway that their identifiers have in BiGG, VMH, KEGG or MetaCyc, so a group may be only a fragment of its pathway.

1. Glycerol-3-phosphate dehydrogenase (FAD), EC 1.1.99.5
   FAD + Glycerol 3-phosphate → Dihydroxyacetone phosphate + FADH2  (cytosol)
   Genes: WP_090121987.1

2. Inositol 2-dehydrogenase, EC 1.1.1.18
   Myo-Inositol + NAD+ → H+ + NADH + 2-Inosose  (cytosol)
   Genes: WP_090118873.1 or WP_090120195.1

3. 3-oxoacid CoA-transferase (Succinyl-CoA: acetoacetate), EC 2.8.3.5
   Acetoacetate + Succinyl-CoA → Acetoacetyl-CoA + Succinate  (cytosol)
   Genes: WP_090119527.1

4. Fumarate reductase / succinate dehydrogenase (irreversible) (periplasmic, membrane potential dissipating)
   Menaquinone 8 [cytosol] + Succinate [cytosol] + 2 H+ [periplasm] → Fumarate [cytosol] + 2 H+ [cytosol] + Menaquinol 8 [cytosol]
   Genes: WP_090125988.1 and WP_090125991.1 and WP_090125994.1

5. Pyruvate synthase
   CoA + Pyruvate + Ferredoxin (oxidized form 4:2) → Acetyl-CoA + CO2 + H+ + Ferredoxin (reduced form 4:2)  (cytosol)
   Genes: WP_090122828.1

6. Pyruvate,phosphate dikinase., EC 2.7.9.1
   ATP + Phosphate + Pyruvate → AMP + H+ + Phosphoenolpyruvate + Diphosphate  (cytosol)
   Genes: WP_090120700.1

Genes: WP_090125988.1, WP_090125991.1, WP_090125994.1, WP_090121987.1, WP_090118873.1, WP_090120195.1, WP_090119527.1, WP_090122828.1, WP_090120700.1

Subsystem: Central Metabolism